AGORA2 Neisseria meningitidis ATCC 13091: Pyrimidine synthesis
Organism: Neisseria meningitidis ATCC 13091
9 reactions and 18 genes.
Reactions are grouped by the subsystem they have in other AGORA2 strains.

1. Carbamoyl-Phosphate Synthase (Glutamine-Hydrolysing), EC 6.3.5.5
   2 ATP + L-glutamine + H2O + Bicarbonate => 2 ADP + Carbamoyl phosphate + L-glutamate + 2 H+ + phosphate  (cytoplasm)
   Genes: HMPREF0602_RS106420 and HMPREF0602_RS106445

2. aspartate carbamoyltransferase, EC 2.1.3.2
   L-aspartate + Carbamoyl phosphate => N-Carbamoyl-L-aspartate + H+ + phosphate  (cytoplasm)
   Genes: HMPREF0602_RS104660 or HMPREF0602_RS104655

3. Dihydroorotase, EC 3.5.2.3
   (S)-dihydroorotate + H2O <=> N-Carbamoyl-L-aspartate + H+  (cytoplasm)
   Genes: HMPREF0602_RS107590

4. CTP Synthase (Glutamine), EC 6.3.4.2
   ATP + L-glutamine + H2O + UTP => ADP + CTP + L-glutamate + 2 H+ + phosphate  (cytoplasm)
   Genes: HMPREF0602_RS111195

5. dihydoorotic acid dehydrogenase (quinone8), EC 1.3.5.2
   (S)-dihydroorotate + Ubiquinone-8 => Orotate + Ubiquinol-8  (cytoplasm)
   Genes: HMPREF0602_RS104065

6. Orotidine-5-phosphate pyrophosphate phosphoribosyltransferase, EC 2.4.2.10
   Orotate + 5-Phospho-alpha-D-ribose 1-diphosphate => Orotidine 5-phosphate + Diphosphate  (cytoplasm)
   Genes: HMPREF0602_RS106330

7. Orotidine-5-Phosphate Decarboxylase, EC 4.1.1.23
   H+ + Orotidine 5-phosphate => CO2 + UMP  (cytoplasm)
   Genes: HMPREF0602_RS108275

8. dihydroorotic acid (menaquinone-8), EC 1.3.5.2
   (S)-dihydroorotate + Menaquinone 8 => Menaquinol 8 + Orotate  (cytoplasm)
   Genes: HMPREF0602_RS104065

9. yUMP synthetase, EC 4.2.1.70
   alpha-D-Ribose 5-phosphate + uracil <=> H2O + Pseudouridine 5-phosphate  (cytoplasm)
   Genes: ((HMPREF0602_RS108210 or HMPREF0602_RS105575) and HMPREF0602_RS110480) or (unknown gene and (HMPREF0602_RS107695 or HMPREF0602_RS105660) and HMPREF0602_RS110115 and HMPREF0602_RS110975 and HMPREF0602_RS110405 and HMPREF0602_RS104195)